Base excision repair - Borrelia turcica
KEGG pathway btur03410
Organism: Borrelia turcica (Prokaryotes > Bacteria > Spirochaetota > Borrelia)
The steps and any description are KEGG's general ones. This genome's genes are matched to them by orthology.
Class: Genetic Information Processing > Replication and repair

[Genes]
* DB313_03910: endonuclease III [K10773; EC 3.2.2.-, 4.2.99.18]
* DB313_00270: uracil-DNA glycosylase [K03648; EC 3.2.2.27]
* DB313_02195: DNA-3-methyladenine glycosylase [K03652; EC 3.2.2.21]
* DB313_00075: hypothetical protein [K21929; EC 3.2.2.27]
* xth (DB313_02775): exodeoxyribonuclease III [K01142; EC 3.1.11.2]
* polA (DB313_02865): DNA polymerase I [K02335; EC 2.7.7.7]
* recJ (DB313_01315): single-stranded-DNA-specific exonuclease RecJ [K07462; EC 3.1.-.-]
* ligA (DB313_02885): DNA ligase (NAD(+)) LigA [K01972; EC 6.5.1.2]
